EMBL GEMs Roseovarius lutimaris DSM 28463: Anaplerotic Reactions
Organism: Roseovarius lutimaris DSM 28463
5 reactions and 8 genes.
The model file names no subsystems; reactions are grouped by the subsystem or pathway that their identifiers have in BiGG, VMH, KEGG or MetaCyc, so a group may be only a fragment of its pathway.

reaction | equation | compartment | EC | gene rule | PMID
Malate synthase | Acetyl-CoA + Glyoxylate + H2O -> CoA + H+ + L-Malate | cytosol | 2.3.3.9 | WP_092835548.1 | -
Malic enzyme (NADP) | L-Malate + NADP+ -> CO2 + NADPH + Pyruvate | cytosol | 1.1.1.40 | WP_092833764.1 or WP_092841920.1 | -
Inorganic diphosphatase | H2O + Diphosphate -> H+ + 2 Phosphate | cytosol | 3.6.1.1 | WP_092833422.1 or WP_092840019.1 or WP_092841754.1 | -
Inorganic triphosphatase | H2O + Inorganic triphosphate -> H+ + Phosphate + Diphosphate | cytosol | 3.6.1.25 | WP_092833422.1 or WP_092841754.1 | -
Phosphoenolpyruvate carboxykinase | ATP + Oxaloacetate -> ADP + CO2 + Phosphoenolpyruvate | cytosol | 4.1.1.49 | WP_092834095.1 or WP_092841380.1 | -

Genes: WP_092835548.1, WP_092833764.1, WP_092841920.1, WP_092833422.1, WP_092840019.1, WP_092841754.1, WP_092834095.1, WP_092841380.1